Organism: Strongyloides papillosus. Proteins placed by automatic annotation (unreviewed entries).

Sub-pathway: L-methionine from L-homocysteine (MetH route)
Step 1 of 1: methionine synthase (EC 2.1.1.13). Genes: A0A0N5C7E0
  (6S)-5-methyl-5,6,7,8-tetrahydrofolate + L-homocysteine = (6S)-5,6,7,8-tetrahydrofolate + L-methionine [RHEA:11172]

Pathway: L-methionine biosynthesis via de novo pathway (amino-acid biosynthesis) in Strongyloides papillosus.
